Aromatic amino acid biosynthesis in Aliarcobacter butzleri RM4018

Genome GCF_000014025.1 (Campylobacterota); 17 of 23 orthologous groups present.

- AroG2, 3-deoxy-D-arabino-heptulosonate 7-phosphate (DAHP) synthase (COG3200; EC 2.5.1.54): ABU_RS01120 (WP_012012094.1, 450 aa)
- AroB, 3-dehydroquinate synthetase (COG0337; EC 4.2.3.4): ABU_RS05635 (WP_012012827.1, 344 aa)
- AroQ, 3-dehydroquinate dehydratase (COG0757; EC 4.2.1.10): ABU_RS02440 (WP_012012300.1, 164 aa)
- AroE, Shikimate 5-dehydrogenase (COG0169; EC 1.1.1.25): ABU_RS05375 (WP_012012776.1, 264 aa)
- AroK, Shikimate kinase (COG0703; EC 2.7.1.71): ABU_RS01915 (WP_004510442.1, 169 aa)
- AroA, 5-enolpyruvylshikimate-3-phosphate synthase (COG0128; EC 2.5.1.19): ABU_RS10240 (WP_012147933.1, 425 aa)
- AroC, Chorismate synthase (COG0082; EC 4.2.3.5): ABU_RS08070 (WP_012147598.1, 358 aa)
- PheA, Chorismate mutase (COG1605; EC 5.4.99.5): ABU_RS10655 (WP_004511018.1, 359 aa)
- PheA2, Prephenate dehydratase (COG0077; EC 4.2.1.51): ABU_RS10655 (WP_004511018.1, 359 aa)
- TyrA, Prephenate dehydrogenase (COG0287; EC 1.3.1.12): ABU_RS06050 (WP_004509404.1, 278 aa)
- TrpE, Anthranilate/para-aminobenzoate synthases component I (COG0147): ABU_RS01315 (WP_012012121.1, 319 aa), ABU_RS03260 (WP_012012422.1, 471 aa)
- PabA, Anthranilate/para-aminobenzoate synthase component II (glutamine amidotransferase) (COG0512): ABU_RS10005 (WP_012147895.1, 189 aa)
- TrpD, Anthranilate phosphoribosyltransferase glycosyltransferase domain (COG0547; EC 2.4.2.18): ABU_RS01840 (WP_012012200.1, 305 aa), ABU_RS06365 (WP_012012950.1, 327 aa)
- TrpF, Phosphoribosylanthranilate isomerase (COG0135; EC 5.3.1.24): ABU_RS04300 (WP_012012589.1, 197 aa)
- TrpC, Indole-3-glycerol phosphate synthase (COG0134; EC 4.1.1.48): ABU_RS04255 (WP_012012583.1, 263 aa)
- TrpA, Tryptophan synthase alpha chain (COG0159; EC 4.2.1.20): ABU_RS08865 (WP_012147738.1, 246 aa)
- TrpB, Tryptophan synthase beta chain (COG0133; EC 4.2.1.20): ABU_RS03500 (WP_012012468.1, 402 aa), ABU_RS06465 (WP_012012966.1, 405 aa)
Not found in this genome: AroGA (COG2876), AroG1 (COG0722), AroD (COG0710), AroK2 (COG1685), AroH (COG4401), TrpB2 (COG1350)
